EMBL GEMs Salsuginibacillus kocurii DSM 18087: Glyoxylate Metabolism
Organism: Salsuginibacillus kocurii DSM 18087
3 reactions and 2 genes.
The model file names no subsystems; reactions are grouped by the subsystem or pathway that their identifiers have in BiGG, VMH, KEGG or MetaCyc, so a group may be only a fragment of its pathway.

1. Glycerate kinase (GLYCK), EC 2.7.1.31
   ATP + (R)-Glycerate → 3-Phospho-D-glycerate + ADP + H+  (cytosol)
   Genes: WP_018923433.1

2. Glycolate dehydrogenase (NAD) (GLYCLTDx), EC 1.1.1.79
   Glyoxylate + H+ + NADH → Glycolate + NAD+  (cytosol)
   Genes: WP_018923617.1

3. Glycolate dehydrogenase (NADP) (GLYCLTDy), EC 1.1.1.79
   Glyoxylate + H+ + NADPH → Glycolate + NADP+  (cytosol)
   Genes: WP_018923617.1

Genes: WP_018923433.1, WP_018923617.1